Organism: Alcanivorax borkumensis SK2. Proteins placed by automatic annotation (unreviewed entries).

Other members. Genes: lspA (ABO_1369, Q0VPT1), lspA (ABO_0460, Q0VSE0)

Pathway: lipoprotein biosynthesis (signal peptide cleavage) (protein modification) in Alcanivorax borkumensis SK2.
